Organism: Citrus clementina
Source: MapMan bin assignment (PLAZA 5.0)

Genes assigned to this bin (3):
- LOC18037861 (ubiquitin receptor RAD23b)
- LOC18037928 (ubiquitin receptor RAD23c)
- LOC18044405 (ubiquitin receptor RAD23d)

MapMan bin: Protein homeostasis > ubiquitin-proteasome system > membrane-associated protein degradation > ER-associated protein degradation (ERAD) > delivery to proteasome > ubiquitin shuttling factor (RAD23)
Identifier: 19.2.4.2.4.1
Parent bin: Protein homeostasis > ubiquitin-proteasome system > membrane-associated protein degradation > ER-associated protein degradation (ERAD) > delivery to proteasome
